arginine and proline metabolic pathway
Canis lupus familiaris, Rat Genome Database Pathway Ontology annotations

Those metabolic reactions involved in the synthesis, utilization and/or degradation of arginine - an essential amino acid - and proline - an amino acid that can play important roles in protein secondary structure.

Identifier: PW:0000050
Parent terms: is a amino acid metabolic pathway (KEGG)
Evidence codes: ISO sequence orthology

Genes annotated directly: ISO from SMPDB (20):
ALDH4A1, ARG1, ASL, ASS1, CPS1, DAO, EPRS1, GAMT, GATM, GLUD1, GOT1, LOC100855552, LOC477562, NOS1, OAT, OTC, P4HA3, PYCR2, RARS2, SLC25A15
